Amino sugar and nucleotide sugar metabolism in Methanocaldococcus fervens AG86
Subsystem of KBase model GCF_000023985.1, a genome-scale metabolic model of Methanocaldococcus fervens AG86. It holds 8 reactions and 4 genes.
The model file names no subsystems; reactions are grouped by the subsystem or pathway that their identifiers have in BiGG, VMH, KEGG or MetaCyc, so a group may be only a fragment of its pathway.

reaction | equation | compartment | EC | gene rule | PMID
rxn03638_c0: Acetyl-CoA:D-glucosamine-1-phosphate N-acetyltransferase | Acetyl-CoA + D-Glucosamine1-phosphate => CoA + H+ + N-Acetyl-D-glucosamine1-phosphate | cytosol | 2.3.1.157 | glmU [MEFER_RS03925] | -
rxn00293_c0: UTP:N-acetyl-alpha-D-glucosamine-1-phosphate uridylyltransferase | UTP + N-Acetyl-D-glucosamine1-phosphate <=> PPi + UDP-N-acetylglucosamine | cytosol | 2.7.7.23 | glmU [MEFER_RS03925] | -
rxn00292_c0: UDP-N-acetyl-D-glucosamine 2-epimerase | H2O + UDP-N-acetylglucosamine => UDP + N-Acetyl-D-mannosamine | cytosol | 3.2.1.183, 5.1.3.14 | wecB [MEFER_RS04585] | -
rxn00295_c0: UDP-N-acetyl-D-glucosamine 4-epimerase | UDP-N-acetylglucosamine <=> UDP-N-acetyl-D-galactosamine | cytosol | 5.1.3.2, 5.1.3.7 | MEFER_RS02355 | -
rxn00297_c0: UDP-N-acetyl-D-glucosamine 2-epimerase | UDP-N-acetylglucosamine <=> UDP-N-acetyl-D-mannosamine | cytosol | 5.1.3.14 | wecB [MEFER_RS04585] | -
rxn00461_c0: Phosphoenolpyruvate:UDP-N-acetyl-D-glucosamine 1-carboxyvinyl-transferase | UDP-N-acetylglucosamine + Phosphoenolpyruvate => Phosphate + UDP-N-acetylglucosamine enolpyruvate | cytosol | 2.5.1.7 | - | -
rxn02285_c0: UDP-N-acetylmuramate:NADP+ oxidoreductase | NADPH + H+ + UDP-N-acetylglucosamine enolpyruvate => NADP + UDP-MurNAc | cytosol | 1.1.1.158, 1.3.1.98 | - | -
rxn01485_c0: D-Glucosamine 1-phosphate 1,6-phosphomutase | D-Glucosamine1-phosphate <=> D-Glucosamine phosphate | cytosol | 5.4.2.10 | glmM [MEFER_RS03920] | -

Genes: wecB, MEFER_RS02355, glmU, glmM